Methylglyoxal degradation in Peucedramus taeniatus

Class: Secondary metabolite metabolism. Proteins placed by automatic annotation (unreviewed entries).

Sub-pathway: (R)-lactate from methylglyoxal
Step 1 of 2: lactoylglutathione lyase (EC 4.4.1.5). Genes: Glo1 (PEUTAE_R02457, A0A852FGD0)
  (R)-S-lactoylglutathione = methylglyoxal + glutathione [RHEA:19069]
